# Cyanoamino acid metabolism - Streptomyces changanensis
KEGG pathway schg00460
Organism: Streptomyces changanensis (Prokaryotes > Bacteria > Actinomycetota > Streptomyces)
Projected from a reference pathway through KEGG orthologs, so not all of it need apply to this organism.
Class: Metabolism > Metabolism of other amino acids

[Reactions]
- L-Asparagine => L-Aspartate. L-Asparagine + H2O <=> L-Aspartate + Ammonia (R00485, EC 3.5.1.1). Catalysed by L-asparaginase: NRO40_12340.
- 3-Cyano-L-alanine => gamma-Glutamyl-beta-cyanoalanine. 3-Cyano-L-alanine + L-Glutamate <=> gamma-Glutamyl-beta-cyanoalanine + H2O (R03970, EC 2.3.2.2). Catalysed by gamma-glutamyltranspeptidase / glutathione hydrolase: ggt (NRO40_24610).
- 3-Aminopropiononitrile => gamma-Glutamyl-beta-aminopropiononitrile. 3-Aminopropiononitrile + L-Glutamate <=> gamma-Glutamyl-beta-aminopropiononitrile + H2O (R03971, EC 2.3.2.2). Catalysed by gamma-glutamyltranspeptidase / glutathione hydrolase: ggt.
- Dhurrin => (S)-4-Hydroxymandelonitrile. Dhurrin + H2O <=> (S)-4-Hydroxymandelonitrile + beta-D-Glucose (R10035, EC 3.2.1.21). Catalysed by beta-glucosidase: NRO40_01505, NRO40_02290, NRO40_08705, NRO40_25720; beta-glucosidase: NRO40_10455, NRO40_23060, NRO40_25290, NRO40_25695, NRO40_27345.
- Glycine <=> L-Serine. 5,10-Methylenetetrahydrofolate + Glycine + H2O <=> Tetrahydrofolate + L-Serine (R00945, EC 2.1.2.1). Catalysed by glycine hydroxymethyltransferase: NRO40_18550, NRO40_20645, NRO40_21090.
- Prunasin => Mandelonitrile. Prunasin + H2O <=> Mandelonitrile + D-Glucose (R02558, EC 3.2.1.21). Catalysed by beta-glucosidase: NRO40_01505, NRO40_02290, NRO40_08705, NRO40_25720; beta-glucosidase: NRO40_10455, NRO40_23060, NRO40_25290, NRO40_25695, NRO40_27345.
- Amygdalin => Prunasin. Prunasin + D-Glucose <=> Amygdalin + H2O (R02985, EC 3.2.1.21). Catalysed by beta-glucosidase: NRO40_01505, NRO40_02290, NRO40_08705, NRO40_25720; beta-glucosidase: NRO40_10455, NRO40_23060, NRO40_25290, NRO40_25695, NRO40_27345.
- Lotaustralin => (2R)-2-Hydroxy-2-methylbutanenitrile. Lotaustralin + H2O <=> (2R)-2-Hydroxy-2-methylbutanenitrile + beta-D-Glucose (R10039, EC 3.2.1.21). Catalysed by beta-glucosidase: NRO40_01505, NRO40_02290, NRO40_08705, NRO40_25720; beta-glucosidase: NRO40_10455, NRO40_23060, NRO40_25290, NRO40_25695, NRO40_27345.
- Linamarin => Acetone cyanohydrin. Linamarin + H2O <=> Acetone cyanohydrin + beta-D-Glucose (R10040, EC 3.2.1.21). Catalysed by beta-glucosidase: NRO40_01505, NRO40_02290, NRO40_08705, NRO40_25720; beta-glucosidase: NRO40_10455, NRO40_23060, NRO40_25290, NRO40_25695, NRO40_27345.

[Compounds on the reference map, across all species]
Ammonia; Glycine; L-Aspartate; L-Serine; L-Phenylalanine; L-Tyrosine; L-Cysteine; L-Asparagine; L-Valine; Glutamate; L-Isoleucine; Formamide; Mandelonitrile; Prunasin; Hydrogen cyanide; Alanine; Linamarin; 3-Cyano-L-alanine; Acetone cyanohydrin; N-Hydroxy-L-tyrosine; (E)-2-Methylpropanal oxime; (S)-4-Hydroxymandelonitrile; (E)-4-Hydroxyphenylacetaldoxime; Dhurrin; 3-Aminopropiononitrile; gamma-Glutamyl-beta-cyanoalanine; alpha-Aminopropiononitrile; gamma-Amino-gamma-cyanobutanoate; gamma-Glutamyl-beta-aminopropiononitrile; Amygdalin; Lotaustralin; N,N-Dihydroxy-L-tyrosine; Phenylacetonitrile; (Z)-Phenylacetaldehyde oxime; (2R)-2-Hydroxy-2-methylbutanenitrile; (E)-2-Methylbutanal oxime; N-Hydroxy-L-phenylalanine; (E)-Phenylacetaldoxime; N,N-Dihydroxy-L-phenylalanine; N-Hydroxy-L-isoleucine; N,N-Dihydroxy-L-isoleucine; (Z)-2-Methylbutanal oxime; N-Hydroxy-L-valine; N,N-Dihydroxy-L-valine; (Z)-2-Methylpropanal oxime

[Related pathways]
- Alanine, aspartate and glutamate metabolism; Glycine, serine and threonine metabolism; Cysteine and methionine metabolism; Valine, leucine and isoleucine biosynthesis; Tyrosine metabolism; Phenylalanine metabolism; beta-Alanine metabolism; Selenocompound metabolism; D-Amino acid metabolism; Glutathione metabolism; Nitrogen metabolism
